A KEGG organism pathway
Organism: Costertonia aggregata (Prokaryotes > Bacteria > Bacteroidota > Costertonia)
Genes are placed on KEGG's reference pathway by orthology. The organism may not use every step.

## Genes
  recJ (HYG79_08870): single-stranded-DNA-specific exonuclease RecJ [K07462; EC 3.1.-.-]
  HYG79_11020: single-stranded DNA-binding protein [K03111]
  HYG79_04790: single-stranded DNA-binding protein [K03111]
  HYG79_05515: single-stranded DNA-binding protein [K03111]
  ssb (HYG79_05820): single-stranded DNA-binding protein [K03111]
  HYG79_09725: single-stranded DNA-binding protein [K03111]
  HYG79_01590: DNA replication/repair protein RecF [K03629]
  recO (HYG79_09390): DNA repair protein RecO [K03584]
  recR (HYG79_02140): recombination protein RecR [K06187]
  recA (HYG79_08130): recombinase RecA [K03553]
  polA (HYG79_04275): DNA polymerase I [K02335; EC 2.7.7.7]
  ruvA (HYG79_04040): Holliday junction branch migration protein RuvA [K03550]
  ruvB (HYG79_04065): Holliday junction branch migration DNA helicase RuvB [K03551; EC 5.6.2.4]
  ruvC (HYG79_04640): crossover junction endodeoxyribonuclease RuvC [K01159; EC 3.1.21.10]
  recG (HYG79_16425): ATP-dependent DNA helicase RecG [K03655; EC 5.6.2.4]
  HYG79_05480: putative DNA binding domain-containing protein [K03655; EC 5.6.2.4]
  HYG79_14485: DNA polymerase III subunit alpha [K02337; EC 2.7.7.7]
  dnaE (HYG79_05110): DNA polymerase III subunit alpha [K02337; EC 2.7.7.7]
  dnaN (HYG79_15625): DNA polymerase III subunit beta [K02338; EC 2.7.7.7]
  HYG79_14305: DNA polymerase III subunit gamma/tau [K02343; EC 2.7.7.7]
  holA (HYG79_16495): DNA polymerase III subunit delta [K02340; EC 2.7.7.7]
  HYG79_07860: DNA polymerase III subunit delta' [K02341; EC 2.7.7.7]
  HYG79_00210: GIY-YIG nuclease family protein [K02342; EC 2.7.7.7]
  HYG79_12610: GIY-YIG nuclease family protein [K02342; EC 2.7.7.7]
  HYG79_14820: GIY-YIG nuclease family protein [K02342; EC 2.7.7.7]
  HYG79_02130: ribonuclease H-like domain-containing protein [K02342; EC 2.7.7.7]
  priA (HYG79_00530): primosomal protein N' [K04066; EC 5.6.2.4]

Name of this pathway: Homologous recombination - Costertonia aggregata
KEGG pathway cagg03440
Class: Genetic Information Processing > Replication and repair
